Organism: Amycolatopsis acidiphila. Proteins placed by automatic annotation (unreviewed entries).

Sub-pathway: succinyl-CoA from propanoyl-CoA
Step 3 of 3: methylmalonyl-CoA mutase (EC 5.4.99.2). Genes: mutA (FNH06_33200, A0A557ZYB8)
  (R)-methylmalonyl-CoA = succinyl-CoA [RHEA:22888]

Pathway: propanoyl-CoA degradation (metabolic intermediate metabolism) in Amycolatopsis acidiphila.
